Neuroactive ligand signaling - Haemaphysalis longicornis (longhorned tick)
KEGG pathway hlg04082
Organism: Haemaphysalis longicornis (longhorned tick) (Eukaryotes > Animals > other Arthropods > Chelicerates)
Projected from a reference pathway through KEGG orthologs, so not all of it need apply to this organism.
Only part of this genome's gene assignments is listed here.
Class: Environmental Information Processing > Signaling molecules and interaction

Neuroactive ligand signaling is a process where receptors and ligands on the cell membrane initiate intracellular signaling pathways. It plays a crucial role in the development of various brain disorders.

[Interactions and regulation (reference wiring, genes placed by orthology)]
* Galphaq activates Plc21c/Norpa.
* L-Glutamate is linked to Mglur and 144173879 [GRIA3] (relation type not given).
* Mglur activates Galphai.
* Sodium cation is linked to 144173879 [GRIA3] (relation type not given).
* 4-Aminobutanoate is linked to Vgat (relation type not given).
* Glycine is linked to Vgat (relation type not given).
* Dopamine is linked to Dat (relation type not given).
* Serotonin is linked to 144169273 [HTR1] (relation type not given).
* 144169273 [HTR1] activates Galphai.

[Genes]
* 144169070: acetylcholinesterase [K01049; EC 3.1.1.7]
* 144169273: 5-hydroxytryptamine receptor 1 [K04153]
* Mglur (144152902): metabotropic glutamate receptor 3 [K04606]
* Galphai (144152187): guanine nucleotide-binding protein G(i) subunit alpha [K04630]
* Galphas (144155417): guanine nucleotide-binding protein G(s) subunit alpha [K04632]
* Galphaq (144179013): guanine nucleotide-binding protein G(q) subunit alpha [K04634]
* Dat (144146247): solute carrier family 6 (neurotransmitter transporter, dopamine) member 3 [K05036]
* 144173879: glutamate receptor 3 [K05199]
* Plc21c (144164194): phosphatidylinositol phospholipase C, beta [K05858; EC 3.1.4.11]
* Norpa (144164297): phosphatidylinositol phospholipase C, beta [K05858; EC 3.1.4.11]
* Vgat (144159127): solute carrier family 32 (vesicular inhibitory amino acid transporter) [K15015]
